A KEGG organism pathway
Organism: Olea europaea var. sylvestris (wild olive) (Eukaryotes > Plants > Eudicots > Olive family)
The steps and any description are KEGG's general ones. This genome's genes are matched to them by orthology.

Reaction sequence 1
(1) Pyruvate + Thiamin diphosphate => 2-(alpha-Hydroxyethyl)thiamine diphosphate. Pyruvate + Thiamin diphosphate <=> 2-(alpha-Hydroxyethyl)thiamine diphosphate + CO2 (R00014, EC 1.2.4.1). Catalysed by pyruvate dehydrogenase E1 component subunit alpha: 111377285, 111387935, 111397543, 111409912; pyruvate dehydrogenase E1 component subunit beta: 111370874, 111376292, 111401800, 111368049, 111397099.
(2) 2-(alpha-Hydroxyethyl)thiamine diphosphate + Enzyme N6-(lipoyl)lysine <=> [Dihydrolipoyllysine-residue acetyltransferase] S-acetyldihydrolipoyllysine + Thiamin diphosphate (R03270, EC 1.2.4.1). Catalysed by pyruvate dehydrogenase E1 component subunit alpha: 111377285, 111387935, 111397543, 111409912; pyruvate dehydrogenase E1 component subunit beta: 111370874, 111376292, 111401800, 111368049, 111397099.
(3) [Dihydrolipoyllysine-residue acetyltransferase] S-acetyldihydrolipoyllysine => Acetyl-CoA + Enzyme N6-(dihydrolipoyl)lysine. Acetyl-CoA + Enzyme N6-(dihydrolipoyl)lysine <=> CoA + [Dihydrolipoyllysine-residue acetyltransferase] S-acetyldihydrolipoyllysine (R02569, EC 2.3.1.12). Catalysed by pyruvate dehydrogenase E2 component (dihydrolipoyllysine-residue acetyltransferase): 111398007, 111381579, 111386415, 111394387, 111367715, 111405964, 111369602.
- Alternative to steps 1-3: Pyruvate => Acetyl-CoA. Pyruvate + CoA + NAD+ <=> Acetyl-CoA + CO2 + NADH + H+ (R00209, EC 1.2.1.104). Catalysed by pyruvate dehydrogenase E1 component subunit alpha: 111377285, 111387935, 111397543, 111409912; pyruvate dehydrogenase E1 component subunit beta: 111370874, 111376292, 111401800, 111368049, 111397099; dihydrolipoyl dehydrogenase: 111397370, 111389678, 111376811, 111371034, 111379960, 111409974, 111371329; pyruvate dehydrogenase E2 component (dihydrolipoyllysine-residue acetyltransferase): 111398007, 111381579, 111386415, 111394387, 111367715, 111405964, 111369602.
(4) Enzyme N6-(dihydrolipoyl)lysine <=> Enzyme N6-(lipoyl)lysine. Enzyme N6-(dihydrolipoyl)lysine + NAD+ <=> Enzyme N6-(lipoyl)lysine + NADH + H+ (R07618, EC 1.8.1.4). Catalysed by dihydrolipoyl dehydrogenase: 111397370, 111389678, 111376811, 111371034, 111379960, 111409974, 111371329.

Reaction sequence 2
(1) Octanoyl-[acp] => [Lipoyl-carrier protein E2]-N6-octanoyl-L-lysine. Octanoyl-[acp] + Lipoyl-carrier protein E2 <=> [Lipoyl-carrier protein E2]-N6-octanoyl-L-lysine + Acyl-carrier protein (R12427, EC 2.3.1.181). Catalysed by lipoyl(octanoyl) transferase: 111401327, 111397307.
(2) [Lipoyl-carrier protein E2]-N6-octanoyl-L-lysine => Enzyme N6-(dihydrolipoyl)lysine. [Lipoyl-carrier protein E2]-N6-octanoyl-L-lysine + [Fe-S] cluster scaffold protein carrying a [4Fe-4S]2+ cluster + 2 S-Adenosyl-L-methionine + 2 Reduced [2Fe-2S] ferredoxin + 8 H+ <=> Enzyme N6-(dihydrolipoyl)lysine + [Fe-S] cluster scaffold protein + 2 Hydrogen sulfide + 4 Fe2+ + 2 L-Methionine + 2 5'-Deoxyadenosine + 2 Oxidized [2Fe-2S] ferredoxin (R12423, EC 2.8.1.8). Catalysed by lipoyl synthase: 111386983, 111386984, 111398437, 111395403.
(3) From the substrate of step 1: Octanoyl-[acp] => [Glycine cleavage system H]-N6-octanoyl-L-lysine. Octanoyl-[acp] + Glycine cleavage system H <=> [Glycine cleavage system H]-N6-octanoyl-L-lysine + Acyl-carrier protein (R12428, EC 2.3.1.181). Catalysed by lipoyl(octanoyl) transferase: 111401327, 111397307; lipoyl(octanoyl) transferase 2: 111396790, 111381620.
(4) [Glycine cleavage system H]-N6-octanoyl-L-lysine => Dihydrolipoylprotein. [Glycine cleavage system H]-N6-octanoyl-L-lysine + [Fe-S] cluster scaffold protein carrying a [4Fe-4S]2+ cluster + 2 S-Adenosyl-L-methionine + 2 Reduced [2Fe-2S] ferredoxin + 8 H+ <=> Dihydrolipoylprotein + [Fe-S] cluster scaffold protein + 2 Hydrogen sulfide + 4 Fe2+ + 2 L-Methionine + 2 5'-Deoxyadenosine + 2 Oxidized [2Fe-2S] ferredoxin (R12424, EC 2.8.1.8). Catalysed by lipoyl synthase: 111386983, 111386984, 111398437, 111395403.

Reaction sequence 3
(1) Glycine + Lipoylprotein <=> [Protein]-S8-aminomethyldihydrolipoyllysine + CO2 (R03425, EC 1.4.4.2). Catalysed by glycine cleavage system P protein (glycine dehydrogenase): 111373556.
(2) [Protein]-S8-aminomethyldihydrolipoyllysine + Tetrahydrofolate <=> Dihydrolipoylprotein + 5,10-Methylenetetrahydrofolate + Ammonia (R04125, EC 2.1.2.10). Catalysed by glycine cleavage system T protein (aminomethyltransferase): 111376655, 111370689, 111402424.
(3) Dihydrolipoylprotein <=> Lipoylprotein. Dihydrolipoylprotein + NAD+ <=> Lipoylprotein + NADH + H+ (R03815, EC 1.8.1.4). Catalysed by dihydrolipoyl dehydrogenase: 111397370, 111389678, 111376811, 111371034, 111379960, 111409974, 111371329.
(4) From the substrate of step 2: Glycine + Tetrahydrofolate => Ammonia + 5,10-Methylenetetrahydrofolate. Glycine + Tetrahydrofolate + NAD+ <=> 5,10-Methylenetetrahydrofolate + Ammonia + CO2 + NADH + H+ (R01221, EC 1.4.1.27). Catalysed by glycine cleavage system P protein (glycine dehydrogenase): 111373556; dihydrolipoyl dehydrogenase: 111397370, 111389678, 111376811, 111371034, 111379960, 111409974, 111371329; glycine cleavage system T protein (aminomethyltransferase): 111376655, 111370689, 111402424; glycine cleavage system H protein: 111407293, 111368306.

Further reactions
- Links Enzyme N6-(dihydrolipoyl)lysine + 2-Methylpropanoyl-CoA and [Dihydrolipoyllysine-residue (2-methylpropanoyl)transferase] S-(2-methylpropanoyl)dihydrolipoyllysine. 2-Methylpropanoyl-CoA + Enzyme N6-(dihydrolipoyl)lysine <=> CoA + [Dihydrolipoyllysine-residue (2-methylpropanoyl)transferase] S-(2-methylpropanoyl)dihydrolipoyllysine (R02662, EC 2.3.1.168). Catalysed by 2-oxoisovalerate dehydrogenase E2 component (dihydrolipoyl transacylase): 111392784.
- Links Enzyme N6-(dihydrolipoyl)lysine + (S)-2-Methylbutanoyl-CoA and [Dihydrolipoyllysine-residue (2-methylpropanoyl)transferase] S-(2-methylbutanoyl)dihydrolipoyllysine. (S)-2-Methylbutanoyl-CoA + Enzyme N6-(dihydrolipoyl)lysine <=> CoA + [Dihydrolipoyllysine-residue (2-methylpropanoyl)transferase] S-(2-methylbutanoyl)dihydrolipoyllysine (R03174, EC 2.3.1.168). Catalysed by 2-oxoisovalerate dehydrogenase E2 component (dihydrolipoyl transacylase): 111392784.
- Links Enzyme N6-(dihydrolipoyl)lysine + 3-Methylbutanoyl-CoA and [Dihydrolipoyllysine-residue (2-methylpropanoyl)transferase] S-(3-methylbutanoyl)dihydrolipoyllysine. 3-Methylbutanoyl-CoA + Enzyme N6-(dihydrolipoyl)lysine <=> CoA + [Dihydrolipoyllysine-residue (2-methylpropanoyl)transferase] S-(3-methylbutanoyl)dihydrolipoyllysine (R04097, EC 2.3.1.168). Catalysed by 2-oxoisovalerate dehydrogenase E2 component (dihydrolipoyl transacylase): 111392784.
- 2-Oxoglutarate + Thiamin diphosphate => 3-Carboxy-1-hydroxypropyl-ThPP. 2-Oxoglutarate + Thiamin diphosphate <=> 3-Carboxy-1-hydroxypropyl-ThPP + CO2 (R00621, EC 1.2.4.2). Catalysed by 2-oxoglutarate dehydrogenase E1 component: 111384314.
- 3-Carboxy-1-hydroxypropyl-ThPP + Enzyme N6-(lipoyl)lysine <=> [Dihydrolipoyllysine-residue succinyltransferase] S-succinyldihydrolipoyllysine + Thiamin diphosphate (R03316, EC 1.2.4.2). Catalysed by 2-oxoglutarate dehydrogenase E1 component: 111384314.
- Links Thiamin diphosphate + 3-Methyl-2-oxobutanoic acid and 2-Methyl-1-hydroxypropyl-ThPP. 3-Methyl-2-oxobutanoic acid + Thiamin diphosphate <=> 2-Methyl-1-hydroxypropyl-ThPP + CO2 (R07599, EC 1.2.4.4). Catalysed by 2-oxoisovalerate dehydrogenase E1 component subunit alpha: 111397063; 2-oxoisovalerate dehydrogenase E1 component subunit beta: 111384935.
- Links 2-Methyl-1-hydroxypropyl-ThPP + Enzyme N6-(lipoyl)lysine and Thiamin diphosphate + [Dihydrolipoyllysine-residue (2-methylpropanoyl)transferase] S-(2-methylpropanoyl)dihydrolipoyllysine. 2-Methyl-1-hydroxypropyl-ThPP + Enzyme N6-(lipoyl)lysine <=> [Dihydrolipoyllysine-residue (2-methylpropanoyl)transferase] S-(2-methylpropanoyl)dihydrolipoyllysine + Thiamin diphosphate (R07600, EC 1.2.4.4). Catalysed by 2-oxoisovalerate dehydrogenase E1 component subunit alpha: 111397063; 2-oxoisovalerate dehydrogenase E1 component subunit beta: 111384935.
- Links Thiamin diphosphate + 4-Methyl-2-oxopentanoate and 3-Methyl-1-hydroxybutyl-ThPP. 4-Methyl-2-oxopentanoate + Thiamin diphosphate <=> 3-Methyl-1-hydroxybutyl-ThPP + CO2 (R07601, EC 1.2.4.4). Catalysed by 2-oxoisovalerate dehydrogenase E1 component subunit alpha: 111397063; 2-oxoisovalerate dehydrogenase E1 component subunit beta: 111384935.
- Links 3-Methyl-1-hydroxybutyl-ThPP + Enzyme N6-(lipoyl)lysine and Thiamin diphosphate + [Dihydrolipoyllysine-residue (2-methylpropanoyl)transferase] S-(3-methylbutanoyl)dihydrolipoyllysine. 3-Methyl-1-hydroxybutyl-ThPP + Enzyme N6-(lipoyl)lysine <=> [Dihydrolipoyllysine-residue (2-methylpropanoyl)transferase] S-(3-methylbutanoyl)dihydrolipoyllysine + Thiamin diphosphate (R07602, EC 1.2.4.4). Catalysed by 2-oxoisovalerate dehydrogenase E1 component subunit alpha: 111397063; 2-oxoisovalerate dehydrogenase E1 component subunit beta: 111384935.
- Links Thiamin diphosphate + (S)-3-Methyl-2-oxopentanoic acid and 2-Methyl-1-hydroxybutyl-ThPP. (S)-3-Methyl-2-oxopentanoic acid + Thiamin diphosphate <=> 2-Methyl-1-hydroxybutyl-ThPP + CO2 (R07603, EC 1.2.4.4). Catalysed by 2-oxoisovalerate dehydrogenase E1 component subunit alpha: 111397063; 2-oxoisovalerate dehydrogenase E1 component subunit beta: 111384935.
- Links 2-Methyl-1-hydroxybutyl-ThPP + Enzyme N6-(lipoyl)lysine and Thiamin diphosphate + [Dihydrolipoyllysine-residue (2-methylpropanoyl)transferase] S-(2-methylbutanoyl)dihydrolipoyllysine. 2-Methyl-1-hydroxybutyl-ThPP + Enzyme N6-(lipoyl)lysine <=> [Dihydrolipoyllysine-residue (2-methylpropanoyl)transferase] S-(2-methylbutanoyl)dihydrolipoyllysine + Thiamin diphosphate (R07604, EC 1.2.4.4). Catalysed by 2-oxoisovalerate dehydrogenase E1 component subunit alpha: 111397063; 2-oxoisovalerate dehydrogenase E1 component subunit beta: 111384935.
- [Dihydrolipoyllysine-residue succinyltransferase] S-glutaryldihydrolipoyllysine => Enzyme N6-(dihydrolipoyl)lysine + Glutaryl-CoA. Glutaryl-CoA + Enzyme N6-(dihydrolipoyl)lysine <=> CoA + [Dihydrolipoyllysine-residue succinyltransferase] S-glutaryldihydrolipoyllysine (R02571, EC 2.3.1.61). Catalysed by 2-oxoglutarate dehydrogenase E2 component (dihydrolipoamide succinyltransferase): 111378529, 111398036, 111376510.
- [Dihydrolipoyllysine-residue succinyltransferase] S-succinyldihydrolipoyllysine => Succinyl-CoA + Enzyme N6-(dihydrolipoyl)lysine. Succinyl-CoA + Enzyme N6-(dihydrolipoyl)lysine <=> CoA + [Dihydrolipoyllysine-residue succinyltransferase] S-succinyldihydrolipoyllysine (R02570, EC 2.3.1.61). Catalysed by 2-oxoglutarate dehydrogenase E2 component (dihydrolipoamide succinyltransferase): 111378529, 111398036, 111376510.

This pathway is Lipoic acid metabolism - Olea europaea var. sylvestris (wild olive).
KEGG pathway oeu00785
Class: Metabolism > Metabolism of cofactors and vitamins

Modules complete in this genome
- Glycine cleavage system (M00621)
- Pyruvate oxidation, pyruvate => acetyl-CoA (M00307)
- Lipoic acid biosynthesis, plants and bacteria, octanoyl-ACP => dihydrolipoyl-E2/H (M00881)
- Lipoic acid biosynthesis, eukaryotes, octanoyl-ACP => dihydrolipoyl-H (M00882)
